A KEGG organism pathway
Organism: Thermosipho ferrireducens (Prokaryotes > Bacteria > Thermotogota > Thermosipho)
Derived from the reference map by orthology, which does not show that the pathway is active here.

Reactions
  UDP-glucose <=> UDP-glucuronate. UDP-glucose + H2O + 2 NAD+ <=> UDP-glucuronate + 2 NADH + 2 H+ (R00286, EC 1.1.1.22). Catalysed by UDPglucose 6-dehydrogenase: JYK00_02880.
  D-Xylose => D-Xylonolactone. D-Xylose + NAD+ <=> D-Xylonolactone + NADH + H+ (R01429, EC 1.1.1.121, 1.1.1.175). Catalysed by D-xylose 1-dehydrogenase (NADP+, D-xylono-1,5-lactone-forming): JYK00_04800.
  D-Xylose => D-Xylonolactone. D-Xylose + NADP+ <=> D-Xylonolactone + NADPH + H+ (R01430, EC 1.1.1.179). Catalysed by D-xylose 1-dehydrogenase (NADP+, D-xylono-1,5-lactone-forming): JYK00_04800.
  D-Ribulose 5-phosphate <=> D-Xylulose 5-phosphate (R01529, EC 5.1.3.1). Catalysed by ribulose-phosphate 3-epimerase: rpe (JYK00_08415).
  D-Ribulose 1-phosphate <=> Glycerone phosphate + Glycolaldehyde (R12696, EC 4.1.2.17). Catalysed by L-fuculose-phosphate aldolase: JYK00_00925.

This pathway is Pentose and glucuronate interconversions - Thermosipho ferrireducens.
KEGG pathway tfe00040
Class: Metabolism > Carbohydrate metabolism
